# LOC104230817 targets

Organism: Nicotiana sylvestris
Source: PlantRegMap

Genes with the motif in their promoter (496):
LOC104221741, LOC104238944, LOC104245329, LOC104236174, LOC104220972, LOC104232559, LOC104243178, LOC104237484, LOC104231184, LOC104211136, LOC104223923, LOC104240794, LOC104222809, ndhI, LOC104240368, LOC104220333, LOC104248639, LOC104234788, LOC104242634, LOC104239511, LOC104232359, LOC104240905, LOC104210523, LOC104235887, LOC104215585,
LOC104238413, LOC104211968, LOC104228808, LOC104225626, LOC104234074, LOC104225396, LOC104241789, LOC104246688, LOC104246852, LOC104225254, LOC104244581, LOC104247057, LOC104240891, LOC104245150, LOC104213714, LOC104240576, LOC104216341, LOC104210435, LOC104228929, LOC104214103, LOC104221705, LOC104228289, LOC104213108, LOC104213841, LOC104244401,
LOC104215857, LOC104248737, LOC104235815, LOC104210599, LOC104233314, LOC104248929, LOC104231736, LOC104232725, TRNAI-UAU, LOC104219373, LOC104247018, LOC104223192, LOC104235985, LOC104229301, LOC104224781, LOC104231594, LOC104239515, LOC104223960, LOC104243575, LOC104213549, LOC104243563, LOC104210915, LOC104228203, LOC104222960, LOC104218851,
LOC104243640, LOC104225799, LOC104219733, LOC104216998, LOC104217246, LOC104244149, LOC104224102, LOC104245368, LOC104243276, LOC104215624, LOC104237223, LOC104240577, LOC104217968, LOC104215794, LOC104248343, LOC104238007, LOC104224015, LOC104239464, LOC104246427, LOC104222248, LOC104227307, LOC104236738, LOC104226487, LOC104237813, LOC104213666,
LOC104245515, LOC104249744, LOC104238746, LOC104220651, LOC104240973, LOC104216410, LOC104216302, LOC104211449, LOC104236405, LOC104230901, LOC104218341, LOC104215989, LOC104210493, LOC104222077, LOC104229818, LOC104248107, LOC104220908, LOC104245582, LOC104241832, LOC104243235, LOC104237668, LOC104222654, LOC104217884, LOC104233409, LOC104243498,
LOC104213012, LOC104231707, LOC104229977, LOC104214540, LOC104216349, LOC104223781, LOC104242805, LOC104232642, LOC104229751, LOC104215422, LOC104248521, LOC104246443, LOC104249774, LOC104241668, LOC104248290, LOC104219893, LOC104215605, LOC104243126, LOC104242133, LOC104211721, LOC104230198, LOC104240693, LOC104244102, LOC104237516, LOC104215694,
LOC104236623, LOC104215156, LOC104212520, LOC104235813, LOC104232939, LOC104225578, LOC104221434, LOC104216940, LOC104221380, LOC104239288, LOC104214287, LOC104247834, LOC104216144, LOC104236080, LOC104225183, LOC104215310, LOC104223963, LOC104247581, LOC104243103, LOC104231909, LOC104244068, LOC104210476, LOC104224867, LOC104213977, LOC104216813,
LOC104226238, LOC104241124, LOC104249177, LOC104220354, trnI, LOC104213850, LOC104211587, LOC104237029, LOC104217017, LOC104223516, LOC104233666, LOC104216639, LOC104221482, LOC104221268, LOC104226716, LOC104232803, LOC104215773, LOC104238437, LOC104233663, LOC104238488, LOC104226431, LOC104237679, LOC104247589, LOC104213548, LOC104213442,
LOC104214070, LOC104222432, LOC104237609, LOC104244730, LOC104211717, LOC104249026, LOC104227989, LOC104210373, LOC104244375, LOC104227829, LOC104224144, LOC104212064, LOC104219740, LOC104225924, LOC104245319, LOC104229593, LOC104218155, LOC104217409, LOC104238004, LOC104228396, LOC104222488, LOC104222431, LOC104226192, LOC104244456, LOC104249651,
LOC104237808, LOC104217530, LOC104230537, LOC104217926, LOC104240654, LOC104229052, LOC104246513, LOC104222086, LOC104221743, LOC104228555, LOC104248029, LOC104216795, LOC104245921, LOC104240671, LOC104230678, LOC104219855, LOC104235612, LOC104235167, LOC104211967, LOC104213246, LOC104223150, LOC104219968, LOC104243142, LOC104219568, LOC104218351,
LOC104246035, LOC104228639, LOC104237672, LOC104230506, LOC104231940, LOC104237648, LOC104219254, LOC104222646, LOC104225577, LOC104228440, LOC104239346, atpH, LOC104250118, LOC104250021, LOC104223967, LOC104225484, LOC104244510, LOC104235670, LOC104211396, LOC104237896, LOC104234840, LOC104217451, LOC104227611, LOC104227521, LOC104231576,
LOC104220754, LOC104235586, LOC104244823, LOC104246025, LOC104229849, LOC104225536, LOC104234374, LOC104235676, LOC104222147, LOC104249553, LOC104211659, LOC104239600, LOC104228337, LOC104244884, LOC104244711, LOC104224766, LOC104237764, LOC104232199, TRNAQ-CUG, LOC104227833, LOC104246926, LOC104223110, LOC104220020, LOC104224847, TRNAM-CAU,
LOC104242905, LOC104222331, LOC104222020, LOC104235717, LOC104236930, LOC104225830, LOC104249260, LOC104232484, LOC104233206, LOC104245982, LOC104229078, LOC104229475, LOC104248250, LOC104248163, LOC104242102, LOC104232013, LOC104234874, LOC104215149, LOC104233215, LOC104231424, LOC104216972, LOC104210216, LOC104220897, LOC104211652, LOC104234798,
LOC104243653, LOC104232851, LOC104243841, LOC104213512, LOC104210102, LOC104225168, TRNAG-UCC, LOC104211728, LOC104217882, LOC104239435, LOC104223216, LOC104218612, LOC104234361, LOC104220484, LOC104248141, LOC104216967, LOC104243034, LOC104221371, LOC104223551, LOC104244794, LOC104236352, LOC104234910, LOC104222950, LOC104231029, LOC104225192,
LOC104229426, LOC104232783, LOC104212147, LOC104241289, LOC104225055, LOC104215804, LOC104211023, LOC104232496, LOC104211741, LOC104229592, LOC104240034, LOC104218455, LOC104215433, LOC104213522, LOC104210260, LOC104215805, LOC104225360, LOC104219918, LOC104239638, LOC104238198, LOC104213629, LOC104220330, LOC104221815, LOC104211624, LOC104232340,
LOC104241641, LOC104218350, LOC104241357, LOC104250011, LOC104216455, LOC104213677, LOC104231170, TRNAK-UUU, LOC104234243, LOC104217627, LOC104232700, LOC104231835, LOC104238812, LOC104213865, LOC104217773, LOC104243319, LOC104244336, LOC104236710, LOC104221604, LOC104212972, LOC104236609, LOC104243360, LOC104242282, TRNAY-GUA, LOC104220401,
LOC104244511, LOC104229170, LOC104229457, LOC104245269, LOC104214854, LOC104218130, LOC104214174, LOC104235798, LOC104240988, LOC104227162, LOC104236865, LOC104217611, LOC104241040, LOC104225797, LOC104222512, LOC104217144, LOC104234818, LOC104249949, LOC104221997, LOC104222441, LOC104247286, LOC104244172, LOC104228189, LOC104220081, LOC104238678,
LOC104229975, LOC104222618, LOC104238520, rpl23, LOC104244362, LOC104226966, LOC104235204, LOC104236644, LOC104247917, LOC104228359, LOC104211377, LOC104235247, LOC104245302, LOC104248975, LOC104235255, LOC104247398, LOC104232896, TRNAP-UGG, LOC104215710, LOC104240956, LOC104233594, LOC104229668, LOC104214179, LOC104218815, LOC104212364,
LOC104228613, LOC104211731, LOC104233109, LOC104210887, LOC104210758, LOC104237444, LOC104210864, LOC104250157, LOC104241236, LOC104241735, LOC104225762, LOC104216101, LOC104220380, LOC104244114, LOC104212327, LOC104229005, LOC104248384, LOC104217178, ycf2, LOC104223977, LOC104220682, LOC104237250, LOC104215194, LOC104221804, LOC104209939,
LOC104210357, LOC104220413, LOC104228510, LOC104217568, LOC104232456, LOC104217020, LOC104223518, LOC104226815, LOC104235517, LOC104224349, LOC104217259, LOC104243808, LOC104213405, LOC104230764, LOC104247124, LOC104243203, LOC104237213, LOC104218549, LOC104224520, LOC104233880, LOC104242262
